UDP-alpha-D-glucuronate biosynthesis in Acinetobacter stercoris

Class: Nucleotide-sugar biosynthesis. Proteins placed by automatic annotation (unreviewed entries).

Sub-pathway: UDP-alpha-D-glucuronate from UDP-alpha-D-glucose
Step 1 of 1: UDP-glucose 6-dehydrogenase (EC 1.1.1.22). Genes: ugd (KPC_3720, A0A2U3N4E9)
  UDP-alpha-D-glucose + 2 NAD(+) + H2O = UDP-alpha-D-glucuronate + 2 NADH + 3 H(+) [RHEA:23596]
